A KEGG organism pathway
Organism: Hemicordylus capensis (graceful crag lizard) (Eukaryotes > Animals > Reptiles > Squamata)
Derived from the reference map by orthology, which does not show that the pathway is active here.

Interactions and regulation (reference wiring, genes placed by orthology):
* Key: -> activation, -| inhibition, => induced expression, =| repressed expression, --- binding, -+- dissociation, ..> indirect effect, -/- lost interaction, ... state change.
* POMC -> MC1R
* MC1R -> GNAS
* GNAS -> ADCY1 group (ADCY1, ADCY2, ADCY3, ADCY4, ADCY5, ADCY6, ADCY7, ADCY8, ADCY9)
* WNT2B group (WNT2B, WNT3A, WNT3, WNT4, WNT5B, WNT5A, WNT6, WNT7B, WNT7A, WNT8A, WNT8B, WNT9B, WNT9A, WNT10A, WNT10B, WNT11, WNT16, WNT1, 128347344 [WNT4], 128335665 [WNT11]) -> FZD2 group (FZD2, FZD3, FZD4, FZD8, FZD5, FZD6, FZD1, FZD7, FZD9, FZD10) (phosphorylation)
* FZD2 group -> GNAO1/128347638 [GNAQ] (phosphorylation)
* GNAO1/128347638 [GNAQ] -> DVL2/DVL1/DVL3 (phosphorylation)
* DVL2/DVL1/DVL3 -| GSK3B
* GSK3B -| CTNNB1 (phosphorylation)
* CTNNB1 -> TCF7 group (TCF7, TCF7L1, TCF7L2, LEF1)
* TCF7 group => MITF
* ASIP -| MC1R
* PRKACB/PRKACA -> the complex of EP300/CREBBP + CREB1 group (CREB1, CREB3L2, CREB3L4, CREB3L3, CREB3, CREB3L1) (phosphorylation)
* the complex of EP300/CREBBP + CREB1 group => MITF
* KITLG -> KIT
* KIT -> HRAS group (HRAS, KRAS, NRAS, 128330371 [KRAS])
* HRAS group -> RAF1
* RAF1 -> MAP2K1/MAP2K2 (phosphorylation)
* MAP2K1/MAP2K2 -> MAPK3/MAPK1 (phosphorylation)
* MAPK3/MAPK1 -> MITF (phosphorylation)
* MITF => TYR; TYRP1; DCT
* GNAO1 group (GNAO1, GNAI3, GNAI1, GNAI2) -> PLCB3 group (PLCB3, PLCB2, PLCB4, PLCB1)
* PLCB3 group is linked to CALM3 group (CALM3, CALML4, CALML6, CALM1, CALM2, 128337100 [CALM]) via Calcium cation
* PLCB3 group is linked to PRKCA/PRKCB/PRKCG via Diacylglycerol
* CALM3 group -> CAMK2D group (CAMK2D, CAMK2B, CAMK2A, CAMK2G)
* PRKCA/PRKCB/PRKCG ..> PRKACB/PRKACA
* PRKCB -> TYR (phosphorylation)

Genes:
* WNT2B (128323659): protein Wnt-2b [K00182]
* WNT3A (128330248): protein Wnt-3a [K00312]
* WNT3 (128331983): proto-oncogene Wnt-3 isoform X1 [K00312]
* WNT4 (128338713): protein Wnt-4 [K00408]
* 128347344: wingless-type MMTV integration site family, member 4 [K00408]
* WNT5B (128327276): protein Wnt-5b isoform X1 [K00444]
* WNT5A (128345148): protein Wnt-5a isoform X1 [K00444]
* WNT6 (128340136): protein Wnt-6 isoform X1 [K00445]
* TYR (128349049): tyrosinase [K00505; EC 1.14.18.1]
* TYRP1 (128347265): 5,6-dihydroxyindole-2-carboxylic acid oxidase [K00506; EC 1.14.18.-]
* WNT7B (128328430): protein Wnt-7b isoform X1 [K00572]
* WNT7A (128348018): protein Wnt-7a isoform X1 [K00572]
* WNT8A (128341868): protein Wnt-8a isoform X1 [K00714]
* WNT8B (128352531): protein Wnt-8b isoform X1 [K00714]
* WNT9B (128331316): protein Wnt-9b [K01064]
* WNT9A (128331841): protein Wnt-9a [K01064]
* WNT10A (128336080): protein Wnt-10a isoform X1 [K01357]
* WNT10B (128342222): protein Wnt-10b isoform X1 [K01357]
* 128335665: wingless-type MMTV integration site family, member 11 [K01384]
* WNT11 (128352459): protein Wnt-11 [K01384]
* WNT16 (128327568): protein Wnt-16 [K01558]
* DCT (128350521): L-dopachrome tautomerase [K01827; EC 5.3.3.12]
* CTNNB1 (128329442): catenin beta-1 [K02105]
* CALM3 (128333013): calmodulin-3 [K02183]
* CALML4 (128335101): calmodulin-like protein 4 [K02183]
* 128337100: calmodulin-1 [K02183]
* CALML6 (128338604): calmodulin-like protein 6 [K02183]
* CALM1 (128344257): calmodulin-1 [K02183]
* CALM2 (128352405): calmodulin-2 isoform X1 [K02183]
* FZD2 (128331980): frizzled-2 [K02235]
* FZD3 (128324615): frizzled-3 isoform X1 [K02329]
* DVL2 (128331345): LOW QUALITY PROTEIN: segment polarity protein dishevelled homolog DVL-2 [K02353]
* DVL1 (128338571): segment polarity protein dishevelled homolog DVL-1 isoform X1 [K02353]
* DVL3 (128351124): segment polarity protein dishevelled homolog DVL-3 isoform X1 [K02353]
* FZD4 (128351316): frizzled-4 isoform X1 [K02354]
* FZD8 (128331953): frizzled-8 [K02375]
* FZD5 (128339943): frizzled-5 [K02375]
* FZD6 (128322358): frizzled-6 isoform X1 [K02376]
* FZD1 (128331452): frizzled-1 [K02432]
* FZD7 (128340711): frizzled-7 isoform X1 [K02432]
* TCF7 (128344517): transcription factor 7 isoform X1 [K02620]
* PRKCA (128345840): protein kinase C alpha type isoform X1 [K02677; EC 2.7.11.13]
* HRAS (128340461): GTPase HRas isoform X1 [K02833]
* FZD9 (128336240): frizzled-9 [K02842]
* FZD10 (128338088): frizzled-10 [K02842]
* GSK3B (128343540): glycogen synthase kinase-3 beta isoform X1 [K03083; EC 2.7.11.26]
* WNT1 (128342223): proto-oncogene Wnt-1 [K03209]
* MC1R (128334451): melanocortin 1 receptor [K04199]
* PRKACB (128322263): cAMP-dependent protein kinase catalytic subunit beta isoform X1 [K04345; EC 2.7.11.11]
* PRKACA (128344132): cAMP-dependent protein kinase catalytic subunit alpha isoform X1 [K04345; EC 2.7.11.11]
* RAF1 (128346700): RAF proto-oncogene serine/threonine-protein kinase isoform X1 [K04366; EC 2.7.11.1]
* MAP2K1 (128334828): dual specificity mitogen-activated protein kinase kinase 1 isoform X1 [K04368; EC 2.7.12.2]
* MAP2K2 (128346136): dual specificity mitogen-activated protein kinase kinase 2 isoform X1 [K04369; EC 2.7.12.2]
* MAPK3 (128332006): mitogen-activated protein kinase 3 isoform X1 [K04371; EC 2.7.11.24]
* MAPK1 (128337970): mitogen-activated protein kinase 1 [K04371; EC 2.7.11.24]
* TCF7L1 (128333530): transcription factor 7-like 1 [K04490]
* TCF7L2 (128350353): transcription factor 7-like 2 isoform X1 [K04491]
* LEF1 (128326173): lymphoid enhancer-binding factor 1 isoform X1 [K04492]
* EP300 (128327102): histone acetyltransferase p300 [K04498; EC 2.3.1.48]
* CREBBP (128336393): CREB-binding protein isoform X1 [K04498; EC 2.3.1.48]
* CAMK2D (128325843): calcium/calmodulin-dependent protein kinase type II subunit delta isoform X1 [K04515; EC 2.7.11.17]
* CAMK2B (128333622): calcium/calmodulin-dependent protein kinase type II subunit beta isoform X1 [K04515; EC 2.7.11.17]
* CAMK2A (128342498): calcium/calmodulin-dependent protein kinase type II subunit alpha isoform X1 [K04515; EC 2.7.11.17]
* CAMK2G (128351305): calcium/calmodulin-dependent protein kinase type II subunit gamma isoform X1 [K04515; EC 2.7.11.17]
* GNAO1 (128334147): guanine nucleotide-binding protein G(o) subunit alpha isoform X1 [K04534]
* GNAI3 (128322852): guanine nucleotide-binding protein G(i) subunit alpha-3 [K04630]
* GNAI1 (128327682): guanine nucleotide-binding protein G(i) subunit alpha-1 isoform X1 [K04630]
* GNAI2 (128345109): guanine nucleotide-binding protein G(i) subunit alpha-2 [K04630]
* GNAS (128322605): guanine nucleotide-binding protein G(s) subunit alpha isoform X1 [K04632]
* 128347638: guanine nucleotide-binding protein G(q) subunit alpha isoform X1 [K04634]
* KIT (128328467): mast/stem cell growth factor receptor Kit isoform X1 [K05091; EC 2.7.10.1]
* POMC (128340127): pro-opiomelanocortin isoform X1 [K05228]
* KITLG (128328186): kit ligand isoform X1 [K05461]
* PLCB3 (128337188): 1-phosphatidylinositol 4,5-bisphosphate phosphodiesterase beta-3 isoform X1 [K05858; EC 3.1.4.11]
* PLCB2 (128339357): 1-phosphatidylinositol 4,5-bisphosphate phosphodiesterase beta-2 isoform X1 [K05858; EC 3.1.4.11]
* PLCB4 (128340056): 1-phosphatidylinositol 4,5-bisphosphate phosphodiesterase beta-4 isoform X1 [K05858; EC 3.1.4.11]
* PLCB1 (128340057): 1-phosphatidylinositol 4,5-bisphosphate phosphodiesterase beta-1 isoform X1 [K05858; EC 3.1.4.11]
* CREB1 (128340261): cyclic AMP-responsive element-binding protein 1 [K05870]
* KRAS (128325732): GTPase KRas isoform X1 [K07827]
* 128330371: GTPase HRas-like isoform X1 [K07827]
* NRAS (128324461): GTPase NRas [K07828]
* ADCY1 (128329145): adenylate cyclase type 1 [K08041; EC 4.6.1.1]
* ADCY2 (128322473): adenylate cyclase type 2 isoform X1 [K08042; EC 4.6.1.1]
* ADCY3 (128324563): adenylate cyclase type 3 isoform X1 [K08043; EC 4.6.1.1]
* ADCY4 (128331787): adenylate cyclase type 4 isoform X1 [K08044; EC 4.6.1.1]
* ADCY5 (128322736): adenylate cyclase type 5 isoform X1 [K08045; EC 4.6.1.1]
* ADCY6 (128347937): adenylate cyclase type 6 [K08046; EC 4.6.1.1]
* ADCY7 (128334274): adenylate cyclase type 7 isoform X1 [K08047; EC 4.6.1.1]
* ADCY8 (128322803): adenylate cyclase type 8 isoform X1 [K08048; EC 4.6.1.1]
* ADCY9 (128336385): adenylate cyclase type 9 isoform X1 [K08049; EC 4.6.1.1]
* ASIP (128324701): agouti signaling protein [K08725]
* CREB3L2 (128327980): cyclic AMP-responsive element-binding protein 3 [K09048]
* CREB3L4 (128337277): cyclic AMP-responsive element-binding protein 3 [K09048]
* CREB3L3 (128346135): cyclic AMP-responsive element-binding protein 3 [K09048]
* CREB3 (128347796): cyclic AMP-responsive element-binding protein 3 [K09048]
* CREB3L1 (128349434): cyclic AMP-responsive element-binding protein 3 [K09048]
* MITF (128345112): microphthalmia-associated transcription factor [K09455]
* EDN1 (128325406): endothelin-1 [K16366]
* PRKCB (128336440): protein kinase C beta type isoform X1 [K19662; EC 2.7.11.13]
* PRKCG (128329341): protein kinase C gamma type isoform X1 [K19663; EC 2.7.11.13]

This pathway is Melanogenesis - Hemicordylus capensis (graceful crag lizard).
KEGG pathway hcg04916
Class: Organismal Systems > Endocrine system
